Thiamine diphosphate biosynthesis in Flavobacterium chilense

Class: Cofactor biosynthesis. Proteins placed by automatic annotation (unreviewed entries).

Sub-pathway: thiamine phosphate from 4-amino-2-methyl-5-diphosphomethylpyrimidine and 4-methyl-5-(2-phosphoethyl)-thiazole
Step 1 of 1: thiamine phosphate synthase (EC 2.5.1.3). Genes: thiE (SAMN05444484_11088, A0A1M7LVB0)
  4-methyl-5-(2-phosphooxyethyl)-thiazole + 4-amino-2-methyl-5-(diphosphooxymethyl)pyrimidine + H(+) = thiamine phosphate + diphosphate [RHEA:22328]
  2-(2-carboxy-4-methylthiazol-5-yl)ethyl phosphate + 4-amino-2-methyl-5-(diphosphooxymethyl)pyrimidine + 2 H(+) = thiamine phosphate + CO2 + diphosphate [RHEA:47848]
  2-[(2R,5Z)-2-carboxy-4-methylthiazol-5(2H)-ylidene]ethyl phosphate + 4-amino-2-methyl-5-(diphosphooxymethyl)pyrimidine + 2 H(+) = thiamine phosphate + CO2 + diphosphate [RHEA:47844]

Sub-pathway: thiamine diphosphate from thiamine phosphate
Step 1 of 1: thiamine-phosphate kinase (EC 2.7.4.16). Genes: thiL (SAMN05444484_102525, A0A1M7DCS4)
  thiamine phosphate + ATP = thiamine diphosphate + ADP [RHEA:15913]

Not placed at a step:
Member: phosphomethylpyrimidine synthase (EC 4.1.99.17). Genes: thiC (SAMN05444484_11091, A0A1M7LVC2)
  5-amino-1-(5-phospho-beta-D-ribosyl)imidazole + S-adenosyl-L-methionine = 4-amino-2-methyl-5-(phosphooxymethyl)pyrimidine + CO + 5'-deoxyadenosine + formate + L-methionine + 3 H(+) [RHEA:24840]
Member: thiazole synthase (EC 2.8.1.10). Genes: thiG (SAMN05444484_11087, A0A1M7LV86)
  [ThiS sulfur-carrier protein]-C-terminal-Gly-aminoethanethioate + 2-iminoacetate + 1-deoxy-D-xylulose 5-phosphate = [ThiS sulfur-carrier protein]-C-terminal Gly-Gly + 2-[(2R,5Z)-2-carboxy-4-methylthiazol-5(2H)-ylidene]ethyl phosphate + 2 H2O + H(+) [RHEA:26297]
